Dimethylallyl diphosphate biosynthesis in Sphingomonas crocodyli

Class: Isoprenoid biosynthesis. Proteins placed by automatic annotation (unreviewed entries).

Sub-pathway: dimethylallyl diphosphate from (2E)-4-hydroxy-3-methylbutenyl diphosphate
Step 1 of 1: 4-hydroxy-3-methylbut-2-enyl diphosphate reductase (EC 1.17.7.4). Genes: ispH (EOD43_19530, A0A437LYI7)
  isopentenyl diphosphate + 2 oxidized [2Fe-2S]-[ferredoxin] + H2O = (2E)-4-hydroxy-3-methylbut-2-enyl diphosphate + 2 reduced [2Fe-2S]-[ferredoxin] + 2 H(+) [RHEA:24488]
  dimethylallyl diphosphate + 2 oxidized [2Fe-2S]-[ferredoxin] + H2O = (2E)-4-hydroxy-3-methylbut-2-enyl diphosphate + 2 reduced [2Fe-2S]-[ferredoxin] + 2 H(+) [RHEA:24825]
Step 1 of 1: 4-hydroxy-3-methylbut-2-enyl diphosphate reductase (EC 1.17.7.4). Genes: ispH (EOD43_15920, A0A437M014)
  dimethylallyl diphosphate + 2 oxidized [2Fe-2S]-[ferredoxin] + H2O = (2E)-4-hydroxy-3-methylbut-2-enyl diphosphate + 2 reduced [2Fe-2S]-[ferredoxin] + 2 H(+) [RHEA:24825]
  isopentenyl diphosphate + 2 oxidized [2Fe-2S]-[ferredoxin] + H2O = (2E)-4-hydroxy-3-methylbut-2-enyl diphosphate + 2 reduced [2Fe-2S]-[ferredoxin] + 2 H(+) [RHEA:24488]
